Dekkera_bruxellensis (Yeast-Species-GEMs, originalModels): Biosynthesis of antibiotics (part 1 of 2)
Organism: Brettanomyces bruxellensis
263 reactions and 201 genes.

1. 2-deoxy-D-arabino-heptulosonate 7-phosphate synthetase, EC 2.5.1.54
   D-erythrose 4-phosphate + H2O + phosphoenolpyruvate -> 7-phospho-2-dehydro-3-deoxy-D-arabino-heptonic acid + phosphate  (mitochondrion)
   Genes: ARO3 or ARO4

2. 2-oxo-4-methyl-3-carboxypentanoate decarboxylation, EC 2.6.1.42
   (2S)-2-isopropyl-3-oxosuccinate + H+ -> 4-methyl-2-oxopentanoate + carbon dioxide  (cytoplasm)
   Genes: BAT2

3. 4-methyl-2-oxopentanoate decarboxylase, EC 4.1.1.-
   4-methyl-2-oxopentanoate + H+ -> 3-methylbutanal + carbon dioxide  (cytoplasm)
   Genes: THI3

4. aldehyde dehydrogenase (isoamyl alcohol, NAD), EC 1.1.1.-, 1.1.1.1, 1.1.1.284
   3-methylbutanal + H+ + NADH -> isoamylol + NAD  (cytoplasm)
   Genes: ADH5 or SFA1 or ADH1

5. aldehyde dehydrogenase (isoamyl alcohol, NADP), EC 1.1.1.2
   3-methylbutanal + H+ + NADPH -> isoamylol + NADP(+)  (cytoplasm)
   Genes: ADH7 or ADH6

6. aldehyde dehydrogenase (acetaldehyde, NADP), EC 1.2.1.4
   acetaldehyde + H2O + NADP(+) -> acetate + 2 H+ + NADPH  (cytoplasm)
   Genes: ALD6

7. acetyl-CoA synthetase, EC 6.2.1.1
   acetate + ATP + coenzyme A -> acetyl-CoA + AMP + diphosphate  (cytoplasm)
   Genes: ACS1 or ACS2

8. acetyl-CoA C-acetyltransferase, EC 2.3.1.9
   2 acetyl-CoA <-> acetoacetyl-CoA + coenzyme A  (cytoplasm)
   Genes: ERG10

9. hydroxymethylglutaryl CoA synthase, EC 2.3.3.10
   acetoacetyl-CoA + acetyl-CoA + H2O -> 3-hydroxy-3-methylglutaryl-CoA + coenzyme A + H+  (cytoplasm)
   Genes: ERG13

10. hydroxymethylglutaryl CoA reductase, EC 1.1.1.34
   3-hydroxy-3-methylglutaryl-CoA + 2 H+ + 2 NADPH -> (R)-mevalonate + coenzyme A + 2 NADP(+)  (cytoplasm)
   Genes: HMG2 or HMG1

11. mevalonate kinase (atp), EC 2.7.1.36
   (R)-mevalonate + ATP -> (R)-5-phosphomevalonic acid + ADP + H+  (cytoplasm)
   Genes: ERG12

12. phosphomevalonate kinase, EC 2.7.4.2
   (R)-5-phosphomevalonic acid + ATP -> (R)-5-diphosphomevalonic acid + ADP  (cytoplasm)
   Genes: ERG8

13. mevalonate pyrophoshate decarboxylase, EC 4.1.1.33
   (R)-5-diphosphomevalonic acid + ATP -> ADP + carbon dioxide + isopentenyl diphosphate + phosphate  (cytoplasm)
   Genes: MVD1

14. dimethylallyltranstransferase, EC 2.5.1.1, 2.5.1.10
   isopentenyl diphosphate + prenyl diphosphate(3-) -> diphosphate + geranyl diphosphate  (cytoplasm)
   Genes: ERG20

15. geranyltranstransferase, EC 2.5.1.1, 2.5.1.10
   geranyl diphosphate + isopentenyl diphosphate -> farnesyl diphosphate + diphosphate  (cytoplasm)
   Genes: ERG20

16. farnesyltranstransferase, EC 2.5.1.-, 2.5.1.1, 2.5.1.10, 2.5.1.29
   farnesyl diphosphate + isopentenyl diphosphate -> geranylgeranyl diphosphate + diphosphate  (cytoplasm)
   Genes: BTS1

17. squalene synthase, EC 2.5.1.21
   2 farnesyl diphosphate + H+ + NADPH -> 2 diphosphate + NADP(+) + squalene  (cytoplasm)
   Genes: ERG9

18. aldehyde dehydrogenase (indole-3-acetaldehyde, NADP), EC 1.2.1.4
   H2O + indol-3-ylacetaldehyde + NADP(+) -> 2 H+ + indole-3-acetate + NADPH  (cytoplasm)
   Genes: ALD6

19. C-3 sterol dehydrogenase, EC 1.1.1.170
   NADP(+) + zymosterol intermediate 1c -> carbon dioxide + H+ + NADPH + zymosterol intermediate 2  (cytoplasm)
   Genes: ERG26

20. C-3 sterol keto reductase (zymosterol), EC 1.1.1.270
   H+ + NADPH + zymosterol intermediate 2 -> NADP(+) + zymosterol  (cytoplasm)
   Genes: ERG27

21. glucose 6-phosphate dehydrogenase, EC 1.1.1.49
   D-glucose 6-phosphate + NADP(+) -> 6-O-phosphono-D-glucono-1,5-lactone + H+ + NADPH  (cytoplasm)
   Genes: ZWF1

22. 6-phosphogluconolactonase, EC 3.1.1.31
   6-O-phosphono-D-glucono-1,5-lactone + H2O -> 6-phospho-D-gluconate + H+  (cytoplasm)
   Genes: SOL4 or SOL3

23. phosphogluconate dehydrogenase, EC 1.1.1.44
   6-phospho-D-gluconate + NADP(+) -> carbon dioxide + D-ribulose 5-phosphate + NADPH  (cytoplasm)
   Genes: GND2 or GND1

24. ribose-5-phosphate isomerase, EC 5.3.1.6
   D-ribulose 5-phosphate <-> ribose-5-phosphate  (cytoplasm)
   Genes: RKI1

25. phosphopentomutase, EC 5.4.2.2, 5.4.2.7
   alpha-D-ribose 1-phosphate(2-) <-> ribose-5-phosphate  (cytoplasm)
   Genes: PGM1 or PGM2 or PRM15

26. phosphoribosylpyrophosphate synthetase, EC 2.7.6.1
   ATP + ribose-5-phosphate -> AMP + H+ + PRPP  (cytoplasm)
   Genes: (PRS1 and PRS2) or (PRS1 and PRS3) or (PRS1 and PRS4) or (PRS2 and PRS5) or (PRS4 and PRS5)

27. anthranilate phosphoribosyltransferase, EC 2.4.2.18
   anthranilate + PRPP -> diphosphate + N-(5-phospho-beta-D-ribosyl)anthranilate  (cytoplasm)
   Genes: TRP4

28. phosphoribosylanthranilate isomerase, EC 5.3.1.24
   N-(5-phospho-beta-D-ribosyl)anthranilate -> 1-(2-carboxyphenylamino)-1-deoxy-D-ribulose 5-phosphate  (cytoplasm)
   Genes: TRP1

29. indole-3-glycerol-phosphate synthase, EC 4.1.1.48, 4.1.3.27
   1-(2-carboxyphenylamino)-1-deoxy-D-ribulose 5-phosphate + H+ -> 1-C-(indol-3-yl)glycerol 3-phosphate + carbon dioxide + H2O  (cytoplasm)
   Genes: TRP3

30. tryptophan synthase (indoleglycerol phosphate), EC 4.2.1.20
   1-C-(indol-3-yl)glycerol 3-phosphate + L-serine -> glyceraldehyde 3-phosphate + H2O + L-tryptophan  (cytoplasm)
   Genes: TRP5

31. fructose-bisphosphate aldolase, EC 4.1.2.13
   D-fructose 1,6-bisphosphate <-> dihydroxyacetone phosphate + glyceraldehyde 3-phosphate  (cytoplasm)
   Genes: FBA1

32. D-fructose 1-phosphate D-glyceraldehyde-3-phosphate-lyase, EC 4.1.2.13
   D-fructose 1-phosphate <-> D-glyceraldehyde + dihydroxyacetone phosphate  (cytoplasm)
   Genes: FBA1

33. sedoheptulose 1,7-bisphosphate D-glyceraldehyde-3-phosphate-lyase, EC 4.1.2.13
   sedoheptulose 1,7-bisphosphate <-> D-erythrose 4-phosphate + dihydroxyacetone phosphate  (cytoplasm)
   Genes: FBA1

34. 3-deoxy-D-arabino-heptulosonate 7-phosphate synthetase, EC 2.5.1.54
   D-erythrose 4-phosphate + H2O + phosphoenolpyruvate -> 7-phospho-2-dehydro-3-deoxy-D-arabino-heptonic acid + phosphate  (cytoplasm)
   Genes: ARO4 or ARO3

35. 3-dehydroquinate synthase, EC 1.1.1.25, 2.5.1.19, 2.7.1.71, 4.2.1.10, 4.2.3.4
   7-phospho-2-dehydro-3-deoxy-D-arabino-heptonic acid -> 3-dehydroquinate + phosphate  (cytoplasm)
   Genes: ARO1

36. 3-dehydroquinate dehydratase, EC 1.1.1.25, 2.5.1.19, 2.7.1.71, 4.2.1.10, 4.2.3.4
   3-dehydroquinate -> 3-dehydroshikimate + H2O  (cytoplasm)
   Genes: ARO1

37. shikimate dehydrogenase, EC 1.1.1.25, 2.5.1.19, 2.7.1.71, 4.2.1.10, 4.2.3.4
   3-dehydroshikimate + H+ + NADPH -> NADP(+) + shikimate  (cytoplasm)
   Genes: ARO1

38. isocitrate dehydrogenase (NADP), EC 1.1.1.42
   isocitrate + NADP(+) <-> 2-oxoglutarate + carbon dioxide + NADPH  (cytoplasm)
   Genes: IDP2

39. 2-aminoadipate transaminase, EC 2.6.1.39, 2.6.1.57, 2.6.1.7
   2-oxoadipic acid + L-glutamate <-> 2-oxoglutarate + L-2-aminoadipate  (cytoplasm)
   Genes: YER152C or ARO8 or BNA3

40. aspartate transaminase, EC 2.6.1.1
   2-oxoglutarate + L-aspartate <-> L-glutamate + oxaloacetate  (cytoplasm)
   Genes: AAT2 or AAT1

41. glutamate 5-kinase, EC 2.7.2.11
   ATP + L-glutamate -> ADP + L-gamma-glutamyl phosphate  (cytoplasm)
   Genes: PRO1

42. glutamate-5-semialdehyde dehydrogenase, EC 1.2.1.41
   H+ + L-gamma-glutamyl phosphate + NADPH -> L-glutamic 5-semialdehyde + NADP(+) + phosphate  (cytoplasm)
   Genes: PRO2

43. prephenate dehydrogenase (NADP), EC 1.3.1.13
   NADP(+) + prephenate -> 3-(4-hydroxyphenyl)pyruvate + carbon dioxide + NADPH  (cytoplasm)
   Genes: TYR1

44. tyrosine transaminase, EC 2.6.1.39, 2.6.1.57
   3-(4-hydroxyphenyl)pyruvate + L-glutamate <-> 2-oxoglutarate + L-tyrosine  (cytoplasm)
   Genes: ARO8

45. glutamate synthase (NADH2), EC 1.4.1.14
   2-oxoglutarate + H+ + L-glutamine + NADH -> 2 L-glutamate + NAD  (cytoplasm)
   Genes: GLT1

46. histidinol-phosphate transaminase, EC 2.6.1.9
   3-(imidazol-4-yl)-2-oxopropyl dihydrogen phosphate + L-glutamate -> 2-oxoglutarate + L-histidinol phosphate  (cytoplasm)
   Genes: HIS5

47. isoleucine transaminase, EC 2.6.1.42
   2-oxoglutarate + L-isoleucine <-> (S)-3-methyl-2-oxopentanoate + L-glutamate  (cytoplasm)
   Genes: BAT2

48. 3-methyl-2-oxopentanoate decarboxylase, EC 4.1.1.-, 4.1.1.1, 4.1.1.43, 4.1.1.74
   (S)-3-methyl-2-oxopentanoate + H+ -> 2-methylbutanal + carbon dioxide  (cytoplasm)
   Genes: THI3 or PDC6 or PDC1 or PDC5

49. aldehyde dehydrogenase (2-methylbutanol, NAD), EC 1.1.1.-, 1.1.1.1, 1.1.1.284
   2-methylbutanal + H+ + NADH -> 2-methylbutanol + NAD  (cytoplasm)
   Genes: ADH5 or SFA1 or ADH1

50. aldehyde dehydrogenase (2-methylbutanol, NADP), EC 1.1.1.-, 1.1.1.2
   2-methylbutanal + H+ + NADPH -> 2-methylbutanol + NADP(+)  (cytoplasm)
   Genes: ADH7 or YPR1 or ADH6

51. leucine transaminase, EC 2.6.1.42
   2-oxoglutarate + L-leucine <-> 4-methyl-2-oxopentanoate + L-glutamate  (cytoplasm)
   Genes: BAT2

52. phenylalanine transaminase, EC 2.6.1.39, 2.6.1.57
   2-oxoglutarate + L-phenylalanine <-> keto-phenylpyruvate + L-glutamate  (cytoplasm)
   Genes: ARO8

53. phenylalanine transaminase, EC 2.6.1.57, 2.6.1.7
   L-phenylalanine + pyruvate <-> keto-phenylpyruvate + L-alanine  (cytoplasm)
   Genes: ARO9

54. tryptophan transaminase, EC 2.6.1.57, 2.6.1.7
   keto-phenylpyruvate + L-tryptophan -> indole-3-pyruvate + L-phenylalanine  (cytoplasm)
   Genes: ARO9

55. indole-3-pyruvate decarboxylase, EC 4.1.1.-, 4.1.1.1, 4.1.1.43, 4.1.1.74
   H+ + indole-3-pyruvate -> carbon dioxide + indol-3-ylacetaldehyde  (cytoplasm)
   Genes: PDC6 or PDC1 or PDC5

56. aldehyde dehydrogenase (tryptophol, NAD), EC 1.1.1.-, 1.1.1.1, 1.1.1.284
   H+ + indol-3-ylacetaldehyde + NADH -> NAD + tryptophol  (cytoplasm)
   Genes: ADH5 or SFA1 or ADH1

57. alanine glyoxylate aminotransferase, EC 2.6.1.44
   glyoxylate + L-alanine -> L-glycine + pyruvate  (cytoplasm)
   Genes: AGX1

58. glycine hydroxymethyltransferase, EC 2.1.2.1
   L-serine + THF <-> 5,10-methylenetetrahydrofolate + H2O + L-glycine  (cytoplasm)
   Genes: SHM2

59. phosphoribosylglycinamidine synthetase, EC 6.3.3.1, 6.3.4.13
   5-phosphoribosylamine + ATP + L-glycine -> 5-phospho-ribosyl-glycineamide + ADP + H+ + phosphate  (cytoplasm)
   Genes: ADE5,7

60. glycinamide ribotide transformylase, EC 2.1.2.2
   10-formyl-THF + 5-phospho-ribosyl-glycineamide -> 5'-phosphoribosyl-N-formylglycineamide + H+ + THF  (cytoplasm)
   Genes: ADE8

61. 5'-phosphoribosylformyl glycinamidine synthetase, EC 6.3.5.3
   5'-phosphoribosyl-N-formylglycineamide + ATP + H2O + L-glutamine -> 5'-phosphoribosyl-N-formylglycineamidine + ADP + H+ + L-glutamate + phosphate  (cytoplasm)
   Genes: ADE6

62. phopshoribosylaminoimidazole synthetase, EC 6.3.3.1, 6.3.4.13
   5'-phosphoribosyl-N-formylglycineamidine + ATP -> 5'-phosphoribosyl-5-aminoimidazole + ADP + 2 H+ + phosphate  (cytoplasm)
   Genes: ADE5,7

63. phosphoserine transaminase, EC 2.6.1.52
   3-phospho-hydroxypyruvate + L-glutamate -> 2-oxoglutarate + 3-phospho-serine  (cytoplasm)
   Genes: SER1

64. L-erythro-4-hydroxyglutamate:2-oxoglutarate aminotransferase, EC 2.6.1.1
   2-oxoglutarate + erythro-4-hydroxy-L-glutamic acid -> 4-hydroxy-2-oxoglutarate + L-glutamate  (cytoplasm)
   Genes: AAT2

65. saccharopine dehydrogenase (NADP, L-glutamate forming), EC 1.5.1.10
   H+ + L-allysine + L-glutamate + NADPH -> H2O + L-saccharopine + NADP(+)  (cytoplasm)
   Genes: LYS9

66. saccharopine dehydrogenase (NAD, L-lysine forming), EC 1.5.1.7
   H2O + L-saccharopine + NAD -> 2-oxoglutarate + H+ + L-lysine + NADH  (cytoplasm)
   Genes: LYS1

67. ornithine transaminase, EC 2.6.1.13
   2-oxoglutarate + ornithine -> L-glutamate + L-glutamic 5-semialdehyde  (cytoplasm)
   Genes: CAR2

68. valine transaminase, EC 2.6.1.42
   2-oxoglutarate + L-valine <-> 3-methyl-2-oxobutanoate + L-glutamate  (cytoplasm)
   Genes: BAT2

69. 3-methyl-2-oxobutanoate decarboxylase, EC 4.1.1.-, 4.1.1.1, 4.1.1.43, 4.1.1.74
   3-methyl-2-oxobutanoate + H+ -> carbon dioxide + isobutyraldehyde  (cytoplasm)
   Genes: PDC6 or PDC1 or PDC5

70. aldehyde dehydrogenase (isobutyl alcohol, NAD), EC 1.1.1.-, 1.1.1.1, 1.1.1.284
   H+ + isobutyraldehyde + NADH -> isobutanol + NAD  (cytoplasm)
   Genes: ADH5 or SFA1 or ADH1

71. aldehyde dehydrogenase (isobutyl alcohol, NADP), EC 1.1.1.2
   H+ + isobutyraldehyde + NADPH -> isobutanol + NADP(+)  (cytoplasm)
   Genes: ADH7 or ADH6

72. tryptophan transaminase, EC 2.6.1.39, 2.6.1.57
   2-oxoglutarate + L-tryptophan -> indole-3-pyruvate + L-glutamate  (cytoplasm)
   Genes: ARO8

73. phosphoserine phosphatase (L-serine), EC 3.1.3.3
   3-phospho-serine + H2O -> L-serine + phosphate  (cytoplasm)
   Genes: SER2

74. phosphoribosylaminoimidazolecarboxamide formyltransferase, EC 2.1.2.3, 3.5.4.10
   10-formyl-THF + AICAR <-> phosphoribosyl-formamido-carboxamide + THF  (cytoplasm)
   Genes: ADE16 or ADE17

75. inosine monophosphate cyclohydrolase, EC 2.1.2.3, 3.5.4.10
   phosphoribosyl-formamido-carboxamide <-> H2O + IMP  (cytoplasm)
   Genes: ADE16 or ADE17

76. pyruvate decarboxylase, EC 4.1.1.-, 4.1.1.1, 4.1.1.43, 4.1.1.74
   H+ + pyruvate -> acetaldehyde + carbon dioxide  (cytoplasm)
   Genes: PDC6 or PDC1 or PDC5

77. acetaldehyde condensation, EC 4.1.1.-, 4.1.1.1, 4.1.1.43, 4.1.1.74
   2 acetaldehyde -> (R)-acetoin  (cytoplasm)
   Genes: PDC6 or PDC1 or PDC5

78. pyruvate decarboxylase (acetoin-forming), EC 4.1.1.-, 4.1.1.1, 4.1.1.43, 4.1.1.74
   acetaldehyde + H+ + pyruvate -> (R)-acetoin + carbon dioxide  (cytoplasm)
   Genes: PDC6 or PDC1 or PDC5

79. alcohol dehydrogenase, (acetaldehyde to ethanol), EC 1.1.1.1
   acetaldehyde + H+ + NADH -> ethanol + NAD  (cytoplasm)
   Genes: ADH5 or ADH1

80. alcohol dehydrogenase (ethanol to acetaldehyde), EC 1.1.1.1
   ethanol + NAD -> acetaldehyde + H+ + NADH  (cytoplasm)
   Genes: ADH2

81. tyrosine transaminase, EC 2.6.1.57, 2.6.1.7
   3-(4-hydroxyphenyl)pyruvate + L-alanine <-> L-tyrosine + pyruvate  (cytoplasm)
   Genes: ARO9

82. phosphoenolpyruvate carboxykinase, EC 4.1.1.49
   ATP + oxaloacetate -> ADP + carbon dioxide + phosphoenolpyruvate  (cytoplasm)
   Genes: PCK1

83. 3-phosphoshikimate 1-carboxyvinyltransferase, EC 1.1.1.25, 2.5.1.19, 2.7.1.71, 4.2.1.10, 4.2.3.4
   3-phosphoshikimic acid + phosphoenolpyruvate -> 5-O-(1-carboxyvinyl)-3-phosphoshikimic acid + phosphate  (cytoplasm)
   Genes: ARO1

84. chorismate synthase, EC 4.2.3.5
   5-O-(1-carboxyvinyl)-3-phosphoshikimic acid -> chorismate + phosphate  (cytoplasm)
   Genes: ARO2

85. anthranilate synthase, EC 4.1.3.27
   chorismate + L-glutamine -> anthranilate + H+ + L-glutamate + pyruvate  (cytoplasm)
   Genes: TRP2 and TRP3

86. chorismate mutase, EC 5.4.99.5
   chorismate -> prephenate  (cytoplasm)
   Genes: ARO7

87. prephenate dehydratase, EC 4.2.1.51
   H+ + prephenate -> carbon dioxide + H2O + keto-phenylpyruvate  (cytoplasm)
   Genes: PHA2

88. enolase, EC 4.2.1.11
   2-phospho-D-glyceric acid <-> H2O + phosphoenolpyruvate  (cytoplasm)
   Genes: ERR2 or ENO1 or ENO2 or ERR3 or ERR1

89. pyruvate kinase, EC 2.7.1.40
   ADP + H+ + phosphoenolpyruvate -> ATP + pyruvate  (cytoplasm)
   Genes: CDC19 or PYK2

90. L-aminoadipate-semialdehyde dehydrogenase (NADPH), EC 1.2.1.31, 1.2.1.95, 2.7.8.7
   ATP + H+ + L-2-aminoadipate + NADPH -> AMP + diphosphate + L-allysine + NADP(+)  (cytoplasm)
   Genes: LYS2 and LYS5

91. shikimate kinase, EC 1.1.1.25, 2.5.1.19, 2.7.1.71, 4.2.1.10, 4.2.3.4
   ATP + shikimate -> 3-phosphoshikimic acid + ADP + H+  (cytoplasm)
   Genes: ARO1

92. transaldolase, EC 2.2.1.2
   glyceraldehyde 3-phosphate + sedoheptulose 7-phosphate <-> D-erythrose 4-phosphate + D-fructose 6-phosphate  (cytoplasm)
   Genes: NQM1 or TAL1

93. transketolase 2, EC 2.2.1.1
   D-erythrose 4-phosphate + D-xylulose 5-phosphate <-> D-fructose 6-phosphate + glyceraldehyde 3-phosphate  (cytoplasm)
   Genes: TKL2 or TKL1

94. glucose-6-phosphate isomerase, EC 5.3.1.9
   D-glucose 6-phosphate <-> D-fructose 6-phosphate  (cytoplasm)
   Genes: PGI1

95. glutamine-fructose-6-phosphate transaminase, EC 2.6.1.16
   D-fructose 6-phosphate + L-glutamine -> alpha-D-glucosamine 6-phosphate + L-glutamate  (cytoplasm)
   Genes: GFA1

96. phosphoglucosamine mutase, EC 5.4.2.3
   alpha-D-glucosamine 1-phosphate <-> alpha-D-glucosamine 6-phosphate  (cytoplasm)
   Genes: PCM1

97. mannose-6-phosphate isomerase, EC 5.3.1.8
   D-mannose 6-phosphate <-> D-fructose 6-phosphate  (cytoplasm)
   Genes: PMI40

98. phosphofructokinase, EC 2.7.1.11
   ATP + D-fructose 6-phosphate -> ADP + D-fructose 1,6-bisphosphate + H+  (cytoplasm)
   Genes: PFK2 or (PFK1 and PFK2)

99. fructose-bisphosphatase, EC 3.1.3.11
   D-fructose 1,6-bisphosphate + H2O -> D-fructose 6-phosphate + phosphate  (cytoplasm)
   Genes: FBP1

100. glyceraldehyde-3-phosphate dehydrogenase, EC 1.2.1.12
   glyceraldehyde 3-phosphate + NAD + phosphate <-> 1,3-bisphospho-D-glycerate + H+ + NADH  (cytoplasm)
   Genes: TDH3 or TDH1 or TDH2

101. diphosphoglyceromutase, EC 5.4.2.11
   1,3-bisphospho-D-glycerate <-> 2,3-bisphospho-D-glyceric acid + H+  (cytoplasm)
   Genes: GPM1

102. phosphoglycerate kinase, EC 2.7.2.3
   1,3-bisphospho-D-glycerate + ADP <-> 3-phosphonato-D-glycerate(3-) + ATP  (cytoplasm)
   Genes: PGK1

103. phosphoglycerate dehydrogenase, EC 1.1.1.399, 1.1.1.95
   3-phosphonato-D-glycerate(3-) + NAD -> 3-phospho-hydroxypyruvate + H+ + NADH  (cytoplasm)
   Genes: SER3 or SER33

104. phosphoglycerate mutase, EC 5.4.2.11
   3-phosphonato-D-glycerate(3-) <-> 2-phospho-D-glyceric acid  (cytoplasm)
   Genes: YOR283W or GPM1

105. transketolase 1, EC 2.2.1.1
   D-xylulose 5-phosphate + ribose-5-phosphate <-> glyceraldehyde 3-phosphate + sedoheptulose 7-phosphate  (cytoplasm)
   Genes: TKL2 or TKL1

106. triose-phosphate isomerase, EC 5.3.1.1
   dihydroxyacetone phosphate <-> glyceraldehyde 3-phosphate  (cytoplasm)
   Genes: TPI1

107. phosphofructokinase (s7p), EC 2.7.1.11
   ATP + sedoheptulose 7-phosphate -> ADP + H+ + sedoheptulose 1,7-bisphosphate  (cytoplasm)
   Genes: PFK2 or (PFK1 and PFK2)

108. sedoheptulose bisphosphatase, EC 3.1.3.37
   sedoheptulose 1,7-bisphosphate -> phosphate + sedoheptulose 7-phosphate  (cytoplasm)
   Genes: SHB17

109. phosphoribosylpyrophosphate amidotransferase, EC 2.4.2.14
   H2O + L-glutamine + PRPP -> 5-phosphoribosylamine + diphosphate + L-glutamate  (cytoplasm)
   Genes: ADE4

110. ribulose 5-phosphate 3-epimerase, EC 5.1.3.1
   D-ribulose 5-phosphate <-> D-xylulose 5-phosphate  (cytoplasm)
   Genes: RPE1

111. S-adenosyl-methionine delta-24-sterol-c-methyltransferase, EC 2.1.1.41
   S-adenosyl-L-methionine + zymosterol -> fecosterol + H+ + S-adenosyl-L-homocysteine  (cytoplasm)
   Genes: ERG6

112. C-8 sterol isomerase, EC 5.-.-.-
   fecosterol -> episterol  (cytoplasm)
   Genes: ERG2

113. C-5 sterol desaturase, EC 1.14.19.20
   episterol + H+ + NADPH + oxygen -> ergosta-5,7,24(28)-trien-3beta-ol + 2 H2O + NADP(+)  (cytoplasm)
   Genes: ERG3

114. C-22 sterol desaturase (NADP), EC 1.14.19.41
   ergosta-5,7,24(28)-trien-3beta-ol + H+ + NADPH + oxygen -> ergosta-5,7,22,24(28)-tetraen-3beta-ol + 2 H2O + NADP(+)  (cytoplasm)
   Genes: ERG5

115. isopentenyl-diphosphate D-isomerase, EC 5.3.3.2
   isopentenyl diphosphate <-> prenyl diphosphate(3-)  (cytoplasm)
   Genes: IDI1

116. mevalonate kinase (ctp), EC 2.7.1.36
   (R)-mevalonate + CTP -> (R)-5-phosphomevalonic acid + CDP + H+  (cytoplasm)
   Genes: ERG12

117. nucleoside diphosphate kinase, EC 2.7.4.6
   ATP + CDP -> ADP + CTP  (cytoplasm)
   Genes: YNK1

118. mevalonate kinase (gtp), EC 2.7.1.36
   (R)-mevalonate + GTP -> (R)-5-phosphomevalonic acid + GDP + H+  (cytoplasm)
   Genes: ERG12

119. mevalonate kinase (UTP), EC 2.7.1.36
   (R)-mevalonate + UTP -> (R)-5-phosphomevalonic acid + H+ + UDP  (cytoplasm)
   Genes: ERG12

120. homoserine O-trans-acetylase, EC 2.3.1.31
   acetyl-CoA + L-homoserine -> coenzyme A + O-acetyl-L-homoserine  (cytoplasm)
   Genes: MET2

121. cystathionine gamma-synthase, EC 2.5.1.48
   L-cysteine + O-acetyl-L-homoserine -> acetate + H+ + L-cystathionine  (cytoplasm)
   Genes: STR2

122. O-succinylhomoserine lyase (L-cysteine), EC 4.4.1.1
   L-cysteine + O-succinyl-L-homoserine <-> H+ + L-cystathionine + succinate  (cytoplasm)
   Genes: YLL058W or YML082W

123. O-acetylhomoserine (thiol)-lyase, EC 2.5.1.47, 2.5.1.49
   methanethiol + O-acetyl-L-homoserine -> acetate + H+ + L-methionine  (cytoplasm)
   Genes: MET17

124. O-acetylhomoserine (thiol)-lyase, EC 2.5.1.47, 2.5.1.49
   hydrogen sulfide + O-acetyl-L-homoserine -> acetate + H+ + L-homocysteine  (cytoplasm)
   Genes: MET17

125. 2-oxo-4-methyl-3-carboxypentanoate decarboxylation, EC 2.6.1.42
   (2S)-2-isopropyl-3-oxosuccinate + H+ -> 4-methyl-2-oxopentanoate + carbon dioxide  (mitochondrion)
   Genes: BAT1

126. leucine transaminase, EC 2.6.1.42
   2-oxoglutarate + L-leucine <-> 4-methyl-2-oxopentanoate + L-glutamate  (mitochondrion)
   Genes: BAT1

127. acteylornithine transaminase, EC 2.6.1.11
   2-acetamido-5-oxopentanoate + L-glutamate -> 2-oxoglutarate + N(2)-acetyl-L-ornithine  (mitochondrion)
   Genes: ARG8

128. isoleucine transaminase, EC 2.6.1.42
   2-oxoglutarate + L-isoleucine <-> (S)-3-methyl-2-oxopentanoate + L-glutamate  (mitochondrion)
   Genes: BAT1